Protein modification > phosphorylation > TKL kinase superfamily > RLCK-VI kinase
Arabidopsis thaliana, MapMan bin assignment (Mercator4 X4, Ensembl Plants 39)

Identifier: 18.8.1.36
Parent bin: Protein modification > phosphorylation > TKL kinase superfamily

Genes assigned to this bin (11):
AT1G21590, AT5G63940, AT2G18890, AT5G65530, RBK2, AT2G16750, RBK1, AT5G35960, AT5G57670, AT4G35030, AT1G77280
